Isopentenyl diphosphate biosynthesis via DXP pathway in Biostraticola tofi

Class: Isoprenoid biosynthesis. Proteins placed by automatic annotation (unreviewed entries).

Sub-pathway: isopentenyl diphosphate from 1-deoxy-D-xylulose 5-phosphate
Step 1 of 6: 1-deoxy-D-xylulose-5-phosphate reductoisomerase (EC 1.1.1.267). Genes: dxr (EDC52_11126, A0A4R3YNW1)
  2-C-methyl-D-erythritol 4-phosphate + NADP(+) = 1-deoxy-D-xylulose 5-phosphate + NADPH + H(+) [RHEA:13717]
Step 2 of 6: 2-C-methyl-D-erythritol 4-phosphate cytidylyltransferase (EC 2.7.7.60). Genes: ispD (EDC52_102575, A0A4R3Z4H6)
  2-C-methyl-D-erythritol 4-phosphate + CTP + H(+) = 4-CDP-2-C-methyl-D-erythritol + diphosphate [RHEA:13429]
Step 3 of 6: 4-(cytidine 5'-diphospho)-2-C-methyl-D-erythritol kinase (EC 2.7.1.148). Genes: ispE (EDC52_10119, A0A4R3Z349)
  4-CDP-2-C-methyl-D-erythritol + ATP = 4-CDP-2-C-methyl-D-erythritol 2-phosphate + ADP + H(+) [RHEA:18437]
Step 4 of 6: 2-C-methyl-D-erythritol 2,4-cyclodiphosphate synthase (EC 4.6.1.12). Genes: ispF (EDC52_102576, A0A4V2W5E1)
  4-CDP-2-C-methyl-D-erythritol 2-phosphate = 2-C-methyl-D-erythritol 2,4-cyclic diphosphate + CMP [RHEA:23864]
Step 5 of 6: (E)-4-hydroxy-3-methylbut-2-enyl-diphosphate synthase (flavodoxin) (EC 1.17.7.3). Genes: ispG (EDC52_11360, A0A4R3YHX0)
  (2E)-4-hydroxy-3-methylbut-2-enyl diphosphate + oxidized [flavodoxin] + H2O + 2 H(+) = 2-C-methyl-D-erythritol 2,4-cyclic diphosphate + reduced [flavodoxin] [RHEA:43604]
Step 6 of 6: 4-hydroxy-3-methylbut-2-enyl diphosphate reductase (EC 1.17.7.4). Genes: ispH (EDC52_102449, A0A4R3Z0J9)
  dimethylallyl diphosphate + 2 oxidized [2Fe-2S]-[ferredoxin] + H2O = (2E)-4-hydroxy-3-methylbut-2-enyl diphosphate + 2 reduced [2Fe-2S]-[ferredoxin] + 2 H(+) [RHEA:24825]
  isopentenyl diphosphate + 2 oxidized [2Fe-2S]-[ferredoxin] + H2O = (2E)-4-hydroxy-3-methylbut-2-enyl diphosphate + 2 reduced [2Fe-2S]-[ferredoxin] + 2 H(+) [RHEA:24488]
